# D-Amino acid metabolism - Microchaete diplosiphon
KEGG pathway mdp00470
Organism: Microchaete diplosiphon (Prokaryotes > Bacteria > Cyanobacteriota > Microchaete)
Projected from a reference pathway through KEGG orthologs, so not all of it need apply to this organism.
Only part of this genome's gene assignments is listed here.
Class: Metabolism > Metabolism of other amino acids

[Reactions]
- L-Alanine <=> D-Alanine (R00401, EC 5.1.1.1). Catalysed by alanine racemase: NIES3275_30680.
- D-Alanine => D-Alanyl-D-alanine. ATP + 2 D-Alanine <=> ADP + Orthophosphate + D-Alanyl-D-alanine (R01150, EC 6.3.2.4). Catalysed by D-alanine-D-alanine ligase: NIES3275_45630.
- D-Glutamine => D-Glutamate. D-Glutamine + H2O <=> D-Glutamate + Ammonia (R01579, EC 3.5.1.2). Catalysed by glutaminase: NIES3275_08300, NIES3275_13680; phosphoribosylformylglycinamidine synthase subunit PurQ / glutaminase: NIES3275_74450.
- D-Glutamate => UDP-N-acetylmuramoyl-L-alanyl-D-glutamate. ATP + UDP-N-acetylmuramoyl-L-alanine + D-Glutamate <=> ADP + Orthophosphate + UDP-N-acetylmuramoyl-L-alanyl-D-glutamate (R02783, EC 6.3.2.9). Catalysed by UDP-N-acetylmuramoylalanine--D-glutamate ligase: murD (NIES3275_31420).
- D-Glutamate => N-Acetyl-D-glutamate. D-Glutamate + Acetyl-CoA <=> N-Acetyl-D-glutamate + CoA (R13096, EC 2.3.1.-). Catalysed by D-glutamate N-acetyltransferase: NIES3275_59860.
- N-Acetyl-D-glutamate <=> N-Acetyl-L-glutamate (R13097, EC 5.1.1.25). Catalysed by L-Ala-D/L-Glu epimerase / N-acetyl-D-glutamate racemase: NIES3275_59870.
- L-Glutamate <=> D-Glutamate (R00260, EC 5.1.1.3). Catalysed by glutamate racemase: NIES3275_38570.
- LL-2,6-Diaminoheptanedioate <=> meso-2,6-Diaminoheptanedioate (R02735, EC 5.1.1.7). Catalysed by diaminopimelate epimerase: dapF (NIES3275_65960).
- meso-2,6-Diaminoheptanedioate => L-Lysine. meso-2,6-Diaminoheptanedioate <=> L-Lysine + CO2 (R00451, EC 4.1.1.20). Catalysed by diaminopimelate decarboxylase: NIES3275_00730.
